L-alanine degradation via dehydrogenase pathway in Dyadobacter jiangsuensis

Class: Amino-acid degradation. Proteins placed by automatic annotation (unreviewed entries).

Sub-pathway: NH(3) and pyruvate from L-alanine
Step 1 of 1: alanine dehydrogenase (EC 1.4.1.1). Genes: CLV60_104148 (A0A2P8G8A5)
  L-alanine + NAD(+) + H2O = pyruvate + NH4(+) + NADH + H(+) [RHEA:18405]
